Organism: Fragaria vesca
Source: MapMan bin assignment (PLAZA 5.0)

Genes assigned to this bin (1):
- FvH4_3g14750

MapMan bin: Protein biosynthesis > ribosome biogenesis > small ribosomal subunit (SSU) > SSU processome > pre-40S ribosomal subunit nuclear assembly > assembly factor (SWA3/RH36)
Identifier: 17.1.3.2.1.14
Parent bin: Protein biosynthesis > ribosome biogenesis > small ribosomal subunit (SSU) > SSU processome > pre-40S ribosomal subunit nuclear assembly
